Isopentenyl diphosphate biosynthesis via mevalonate pathway in Poecilia reticulata

Class: Isoprenoid biosynthesis. Proteins placed by automatic annotation (unreviewed entries).

Sub-pathway: isopentenyl diphosphate from (R)-mevalonate
Step 1 of 3: mevalonate kinase (EC 2.7.1.36). Genes: ENSPREG00000022416.1 (A0A3P9QG24)
  (R)-mevalonate + ATP = (R)-5-phosphomevalonate + ADP + H(+) [RHEA:17065]
Step 2 of 3: phosphomevalonate kinase (EC 2.7.4.2). Genes: ENSPREG00000015937.1 (A0A3P9PPB6)
  (R)-5-phosphomevalonate + ATP = (R)-5-diphosphomevalonate + ADP [RHEA:16341]
